Organism: Saccharococcus thermophilus. Proteins placed by automatic annotation (unreviewed entries).

Member: D-alanine--D-alanine ligase (EC 6.3.2.4). Genes: ddl (BDD39_000035, A0A846MI56)
  2 D-alanine + ATP = D-alanyl-D-alanine + ADP + phosphate + H(+) [RHEA:11224]
Member: UDP-N-acetylmuramate dehydrogenase (EC 1.3.1.98). Genes: murB (BDD39_000661, A0A846MAW6), murB (BDD39_002587, A0A846MKB7)
  UDP-N-acetyl-alpha-D-muramate + NADP(+) = UDP-N-acetyl-3-O-(1-carboxyvinyl)-alpha-D-glucosamine + NADPH + H(+) [RHEA:12248]
Member: glutamate racemase (EC 5.1.1.3). Genes: murI (BDD39_002160, A0A846MJ48)
  L-glutamate = D-glutamate [RHEA:12813]
Member: UDP-N-acetylmuramoyl-L-alanine--D-glutamate ligase (EC 6.3.2.9). Genes: murD (BDD39_000659, A0A846MED9)
  UDP-N-acetyl-alpha-D-muramoyl-L-alanine + D-glutamate + ATP = UDP-N-acetyl-alpha-D-muramoyl-L-alanyl-D-glutamate + ADP + phosphate + H(+) [RHEA:16429]
Member: UDP-N-acetylglucosamine 1-carboxyvinyltransferase (EC 2.5.1.7). Genes: murA (BDD39_000377, A0A846MBM7), murA (BDD39_000334, A0A846MHG6)
  phosphoenolpyruvate + UDP-N-acetyl-alpha-D-glucosamine = UDP-N-acetyl-3-O-(1-carboxyvinyl)-alpha-D-glucosamine + phosphate [RHEA:18681]
Member: UDP-N-acetylmuramate--L-alanine ligase (EC 6.3.2.8). Genes: murC (BDD39_002289, A0A846MJG5)
  UDP-N-acetyl-alpha-D-muramate + L-alanine + ATP = UDP-N-acetyl-alpha-D-muramoyl-L-alanine + ADP + phosphate + H(+) [RHEA:23372]
Member: UDP-N-acetylmuramoyl-L-alanyl-D-glutamate--2,6-diaminopimelate ligase (EC 6.3.2.13). Genes: murE (BDD39_000656, A0A846M9F0)
  UDP-N-acetyl-alpha-D-muramoyl-L-alanyl-D-glutamate + meso-2,6-diaminopimelate + ATP = UDP-N-acetyl-alpha-D-muramoyl-L-alanyl-gamma-D-glutamyl-meso-2,6-diaminopimelate + ADP + phosphate + H(+) [RHEA:23676]
Member: UDP-N-acetylmuramoyl-tripeptide--D-alanyl-D-alanine ligase (EC 6.3.2.10). Genes: murF (BDD39_000034, A0A846MHA9)
  D-alanyl-D-alanine + UDP-N-acetyl-alpha-D-muramoyl-L-alanyl-gamma-D-glutamyl-meso-2,6-diaminopimelate + ATP = UDP-N-acetyl-alpha-D-muramoyl-L-alanyl-gamma-D-glutamyl-meso-2,6-diaminopimeloyl-D-alanyl-D-alanine + ADP + phosphate + H(+) [RHEA:28374]
Member: phospho-N-acetylmuramoyl-pentapeptide-transferase (EC 2.7.8.13). Genes: mraY (BDD39_000658, A0A846MB38)
  UDP-N-acetyl-alpha-D-muramoyl-L-alanyl-gamma-D-glutamyl-meso-2,6-diaminopimeloyl-D-alanyl-D-alanine + di-trans,octa-cis-undecaprenyl phosphate = di-trans,octa-cis-undecaprenyl diphospho-N-acetyl-alpha-D-muramoyl-L-alanyl-D-glutamyl-meso-2,6-diaminopimeloyl-D-alanyl-D-alanine + UMP [RHEA:28386]
Member: undecaprenyldiphospho-muramoylpentapeptide beta-N-acetylglucosaminyltransferase (EC 2.4.1.227). Genes: murG (BDD39_000039, A0A846MCN5)
  di-trans,octa-cis-undecaprenyl diphospho-N-acetyl-alpha-D-muramoyl-L-alanyl-D-glutamyl-meso-2,6-diaminopimeloyl-D-alanyl-D-alanine + UDP-N-acetyl-alpha-D-glucosamine = di-trans,octa-cis-undecaprenyl diphospho-[N-acetyl-alpha-D-glucosaminyl-(1->4)]-N-acetyl-alpha-D-muramoyl-L-alanyl-D-glutamyl-meso-2,6-diaminopimeloyl-D-alanyl-D-alanine + UDP + H(+) [RHEA:31227]
Other members. Genes: BDD39_000653 (A0A846MFB9), BDD39_001932 (A0A846MFD1), BDD39_001730 (A0A846MFQ8), BDD39_001769 (A0A846MGG2), BDD39_000654 (A0A846MHM7), BDD39_000215 (A0A846MI97), BDD39_002948 (A0A846MLE1)

Pathway: peptidoglycan biosynthesis (cell wall biogenesis) in Saccharococcus thermophilus.
